Ectoine biosynthesis in Caenispirillum bisanense

Class: Amine and polyamine biosynthesis. Proteins placed by automatic annotation (unreviewed entries).

Sub-pathway: L-ectoine from L-aspartate 4-semialdehyde
Step 2 of 3: diaminobutyrate acetyltransferase (EC 2.3.1.178). Genes: SAMN05421508_11615 (A0A286GZZ1)
  L-2,4-diaminobutanoate + acetyl-CoA = (2S)-4-acetamido-2-aminobutanoate + CoA + H(+) [RHEA:16901]
Step 3 of 3: ectoine synthase (EC 4.2.1.108). Genes: ectC (SAMN05421508_11614, A0A286GZZ2)
  (2S)-4-acetamido-2-aminobutanoate = L-ectoine + H2O [RHEA:17281]
